Heme O biosynthesis in Methylobrevis pamukkalensis

Class: Porphyrin-containing compound metabolism. Proteins placed by automatic annotation (unreviewed entries).

Sub-pathway: heme O from protoheme
Step 1 of 1: heme o synthase (EC 2.5.1.141). Genes: ctaB (A6302_01052, A0A1E3H7Z7)
  heme b + (2E,6E)-farnesyl diphosphate + H2O = Fe(II)-heme o + diphosphate [RHEA:28070]
